Mycolic acid biosynthesis in Mycolicibacterium tusciae

Class: Lipid metabolism. Proteins placed by automatic annotation (unreviewed entries).

Member: enoyl-[acyl-carrier-protein] reductase (NADH) (EC 1.3.1.9). Genes: BST47_01295 (A0A1X0K0A3)
  a 2,3-saturated acyl-[ACP] + NAD(+) = a (2E)-enoyl-[ACP] + NADH + H(+) [RHEA:10240]
  a 2,3-saturated acyl-CoA + NAD(+) = a (2E)-enoyl-CoA + NADH + H(+) [RHEA:18177]
Other members. Genes: BST47_23080 (A0A1X0JHZ5), BST47_13885 (A0A1X0JR09), BST47_09990 (A0A1X0JTD3), BST47_09995 (A0A1X0JTH1)
